Protein sumoylation in Paramecium tetraurelia

Class: Protein modification. Proteins placed by automatic annotation (unreviewed entries).

Other members. Genes: GSPATT00016402001 (Q2Q4G9), GSPATT00022332001 (Q2Q4H0)
